Organism: Aidingimonas halophila. Proteins placed by automatic annotation (unreviewed entries).

Sub-pathway: UMP from uracil
Step 1 of 1: uracil phosphoribosyltransferase (EC 2.4.2.9). Genes: upp (SAMN05443545_10596, A0A1H3B1E5)
  UMP + diphosphate = 5-phospho-alpha-D-ribose 1-diphosphate + uracil [RHEA:13017]

Pathway: UMP biosynthesis via salvage pathway (pyrimidine metabolism) in Aidingimonas halophila.
